Organism: Skermania piniformis DSM 43998, genome GCF_019285775.1 (Actinomycetota); 33 of 33 orthologous groups of one pathway present.

- RplA, Ribosomal protein L1 (COG0081): KV203_RS03430 (WP_066466698.1, 238 aa)
- RplB, Ribosomal protein L2 (COG0090): KV203_RS03880 (WP_066468709.1, 278 aa)
- RplC, Ribosomal protein L3 (COG0087): KV203_RS03865 (WP_066468718.1, 229 aa)
- RplD, Ribosomal protein L4 (COG0088): KV203_RS03870 (WP_066468712.1, 232 aa)
- RplE, Ribosomal protein L5 (COG0094): KV203_RS04030 (WP_066468665.1, 187 aa)
- RplF, Ribosomal protein L6P/L9E (COG0097): KV203_RS04090 (WP_066468650.1, 179 aa)
- RplI, Ribosomal protein L9 (COG0359): KV203_RS18135 (WP_066469408.1, 150 aa)
- RplJ, Ribosomal protein L10 (COG0244): KV203_RS03455 (WP_066466693.1, 209 aa)
- RplK, Ribosomal protein L11 (COG0080): KV203_RS03425 (WP_066466699.1, 144 aa)
- RplL, Ribosomal protein L7/L12 (COG0222): KV203_RS03460 (WP_066466692.1, 128 aa)
- RplM, Ribosomal protein L13 (COG0102): KV203_RS04260 (WP_066468597.1, 147 aa)
- RplN, Ribosomal protein L14 (COG0093): KV203_RS04020 (WP_066468667.1, 122 aa)
- RplO, Ribosomal protein L15 (COG0200): KV203_RS04110 (WP_066468645.1, 154 aa)
- RplP, Ribosomal protein L16/L10AE (COG0197): KV203_RS03900 (WP_066468702.1, 138 aa)
- RplQ, Ribosomal protein L17 (COG0203): KV203_RS04170 (WP_066468630.1, 171 aa)
- RplR, Ribosomal protein L18 (COG0256): KV203_RS04095 (WP_083529909.1, 139 aa)
- RplS, Ribosomal protein L19 (COG0335): KV203_RS12135 (WP_066467312.1, 113 aa)
- RplT, Ribosomal protein L20 (COG0292): KV203_RS11240 (WP_066470664.1, 136 aa)
- RplU, Ribosomal protein L21 (COG0261): KV203_RS05935 (WP_066469104.1, 103 aa)
- RplV, Ribosomal protein L22 (COG0091): KV203_RS03890 (WP_066468706.1, 132 aa)
- RplW, Ribosomal protein L23 (COG0089): KV203_RS03875 (WP_066468711.1, 101 aa)
- RplX, Ribosomal protein L24 (COG0198): KV203_RS04025 (WP_066468666.1, 104 aa)
- RplY, Ribosomal protein L25 (general stress protein Ctc) (COG1825): KV203_RS14490 (WP_066471101.1, 208 aa)
- RpmA, Ribosomal protein L27 (COG0211): KV203_RS05940 (WP_066469101.1, 92 aa)
- RpmB, Ribosomal protein L28 (COG0227): KV203_RS12325 (WP_011210730.1, 63 aa)
- RpmC, Ribosomal protein L29 (COG0255): KV203_RS03905 (WP_066468700.1, 79 aa)
- RpmD, Ribosomal protein L30/L7E (COG1841): KV203_RS04105 (WP_066468647.1, 66 aa)
- RpmE, Ribosomal protein L31 (COG0254): KV203_RS04975 (WP_066468363.1, 76 aa)
- RpmF, Ribosomal protein L32 (COG0333): KV203_RS12285 (WP_083529822.1, 60 aa)
- RpmG, Ribosomal protein L33 (COG0267): KV203_RS03400 (WP_066466702.1, 56 aa)
- RpmH, Ribosomal protein L34 (COG0230): KV203_RS19475 (WP_006550910.1, 47 aa)
- RpmI, Ribosomal protein L35 (COG0291): KV203_RS11245 (WP_066470670.1, 64 aa)
- RpmJ, Ribosomal protein L36 (COG0257): KV203_RS04145 (WP_024332746.1, 37 aa)

Pathway or system: Ribosome 50S subunit.
